Pyridoxal 5'-phosphate salvage in Flavisolibacter ginsengisoli DSM 18119

Class: Cofactor metabolism. Proteins placed by automatic annotation (unreviewed entries).

Sub-pathway: pyridoxal 5'-phosphate from pyridoxine 5'-phosphate
Step 1 of 1: pyridoxal 5'-phosphate synthase (EC 1.4.3.5). Genes: pdxH (SAMN02745131_02073, A0A1M4ZTU1)
  pyridoxine 5'-phosphate + O2 = pyridoxal 5'-phosphate + H2O2 [RHEA:15149]
  pyridoxamine 5'-phosphate + O2 + H2O = pyridoxal 5'-phosphate + H2O2 + NH4(+) [RHEA:15817]
